Organism: Stenotrophomonas humi. Proteins placed by automatic annotation (unreviewed entries).

Member: lipid IVA 3-deoxy-D-manno-octulosonic acid transferase (EC 2.4.99.12). Genes: ABB26_07015 (A0A0R0C4T1)
  lipid IVA (E. coli) + CMP-3-deoxy-beta-D-manno-octulosonate = alpha-Kdo-(2->6)-lipid IVA (E. coli) + CMP + H(+) [RHEA:28066]
Member: 3-deoxy-D-manno-octulosonic acid kinase (EC 2.7.1.166). Genes: kdkA (ABB26_08235, A0A0R0CFR0)
  an alpha-Kdo-(2->6)-lipid IVA + ATP = a 4-O-phospho-alpha-Kdo-(2->6)-lipid IVA + ADP + H(+) [RHEA:74271]

Pathway: LPS core biosynthesis (bacterial outer membrane biogenesis) in Stenotrophomonas humi.
